Protein translocation > peroxisome > importomer translocation system > cargo-receptor docking complex > component Pex14
Glycine max, MapMan bin assignment (PLAZA 5.0)

Identifier: 23.4.1.2.2
Parent bin: Protein translocation > peroxisome > importomer translocation system > cargo-receptor docking complex

Genes assigned to this bin (3):
- LOC100786361 (peroxisomal membrane protein PEX14)
- PEX14 (peroxisomal membrane protein PEX14)
- LOC100784152 (peroxisomal membrane protein PEX14)
